Organism: Mimulus guttatus
Source: MguttatusCyc enzyme list, placed on PMN pathways by enzyme name (computationally predicted pathway/genome database)

Reactions in order:
1. UDP-α-D-galactose + myo-inositol => H+ + galactinol + UDP (EC 2.4.1.123)
   no enzyme is linked to this step in the database
2. galactinol + sucrose => myo-inositol + raffinose (EC 2.4.1.82)
   enzyme: raffinose synthase, encoded by Migut.D02019, Migut.O00187, Migut.O00186, Migut.K01390, Migut.K00425, Migut.J01217, Migut.H01635, Migut.H00086
3. galactinol + raffinose => myo-inositol + stachyose (EC 2.4.1.67)
   enzyme: stachyose synthase, encoded by Migut.L00610

Genes (9): Migut.D02019, Migut.O00187, Migut.O00186, Migut.K01390, Migut.K00425, Migut.J01217, Migut.H01635, Migut.H00086, Migut.L00610

The pathway described above is: stachyose biosynthesis

Identifier: PWY-5337
Synonyms: raffinose biosynthesis
Pathway class: Oligosaccharide Biosynthesis
Evidence in the reference record: experimental
References: PMID 10334866, 11115877, 11846875, 15474032

Summary (from the reference record of this pathway):
General Information: Stachyose and raffinose are two members of the so-called 'raffinose series' of sucrosyl oligosaccharides (also known as raffinose family oligosaccharides, RFOs). Sucrosyl oligosaccharides represent a large portion of primary oligosaccharides in plants (defined as oligosaccharides synthesized by the action of a glycosyl transferase that mediates the transfer of a glycopyranosyl residue to either the glucopyranosyl or fructofuranosyl moiety of sucrose. They are differentiated from secondary oligosaccharides which are generated by the hydrolysis of higher oligosaccharides, polysaccharides or heterosides. For review, see ). Members of the raffinose series occur at least in traces in each plant family; it is one of the most widespread sucrosyl oligosaccharide series in flowering plants and might even be ubiquitous (see for review). This series comprises raffinose, stachyose, verbascose,ajugose (see also ajugose biosynthesis I (galactinol-dependent)) as well as several other compounds with a higher degree of polymerization (DP; the highest is a nonasaccharide; none of these higher-DP oligosaccharides in the series have not yet been named). The sugars of this series consist of α1,6-linked chains of D-galactose attached to the 6-glucosyl position of sucrose. They are synthesized in leaves, roots and tubers. Raffinose is usually found in all parts of the plants including seeds, unless another sucrosyl oligosaccharide series prevails. Stachyose is often the main oligosaccharide in storage organs although variations occur between species. Functionally, these soluble carbohydrates are used for carbon transport and storage by the plant, although they have also been reported as possibly acting as protective agents during maturation of drying seeds and during cold stress [PMID 12223781, 11115899]. Sugars of this series have long been considered as undesirable non-digestible factors that promote flatulence. Recently, however, it has been suggested that they might have beneficial effects on the gut microflora. Moreover, they have been suggested for non-food applications (organ preservation) [PMID 11308150]. Enzymes of the pathway: The first step of the biosynthesis starts with the formation of the unusual galactosyl donor galactinol. The enzyme allowing the formation of this compound is galactinol synthase, which catalyzes the transfer of a galactosyl residue from UDP-galactose onto myo-inositol [UDP-galactose:myo-inositol (1-α-D) galactosyltransferase]. Several enzymes with this activity have been characterized and purified. The only known function of galactinol is in the biosynthesis of RFOs; it has therefore been postulated that galactinol synthase might be the committed and regulatory step for the synthesis of these compounds. The following step consists in the transfer of galactosyl units from galactinol to sucrose to form raffinose, the first RFO of the series. The enzyme catalyzing this reaction is known as raffinose synthase (galactinol:sucrose 6-galactosyltransferase). Stachyose is formed by the additional incorporation of a galactosyl unit to raffinose by a stachyose synthase (galactinol:raffinose 6-galactosyltransferase).
